EMBL GEMs Aquimarina amphilecti DSM 25232: Arginine and proline metabolism
Organism: Aquimarina amphilecti DSM 25232
21 reactions and 21 genes.
The model file names no subsystems; reactions are grouped by the subsystem or pathway that their identifiers have in BiGG, VMH, KEGG or MetaCyc, so a group may be only a fragment of its pathway.

reaction | equation | compartment | EC | gene rule | PMID
Acetylglutamate kinase | N-Acetyl-L-glutamate + ATP => N-Acetyl-L-glutamyl 5-phosphate + ADP | cytosol | 2.7.2.8 | WP_091408947.1 | -
N-acetyl-g-glutamyl-phosphate reductase | N-Acetyl-L-glutamate 5-semialdehyde + NADP+ + Phosphate <=> N-Acetyl-L-glutamyl 5-phosphate + H+ + NADPH | cytosol | 1.2.1.38 | WP_091408933.1 | -
Acetylornithine transaminase | N2-Acetyl-L-ornithine + 2-Oxoglutarate <=> N-Acetyl-L-glutamate 5-semialdehyde + L-Glutamate | cytosol | 2.6.1.11 | WP_091408482.1 or WP_091408938.1 | -
Glutamate 5-kinase | ATP + L-Glutamate => ADP + L-Glutamate 5-phosphate | cytosol | 2.7.2.11 | WP_091408943.1 | -
Glutamate-5-semialdehyde dehydrogenase | L-Glutamate 5-phosphate + H+ + NADPH => L-Glutamate 5-semialdehyde + NADP+ + Phosphate | cytosol | 1.2.1.41 | WP_091408940.1 | -
L-glutamate 5-semialdehyde dehydratase (spontaneous) | L-Glutamate 5-semialdehyde => 1-Pyrroline-5-carboxylate + H+ + H2O | cytosol | - | none (spontaneous) | -
1-pyrroline-5-carboxylate dehydrogenase | 1-Pyrroline-5-carboxylate + 2 H2O + NAD+ => L-Glutamate + H+ + NADH | cytosol | 1.5.1.12 | WP_091405884.1 or WP_091407290.1 or WP_091409506.1 | -
Pyrroline-5-carboxylate reductase | 1-Pyrroline-5-carboxylate + 2 H+ + NADPH => NADP+ + L-Proline | cytosol | 1.5.1.2 | WP_091408935.1 | -
Proline dehydrogenase | FAD + L-Proline => 1-Pyrroline-5-carboxylate + FADH2 + H+ | cytosol | 1.5.99.8 | WP_091405884.1 | -
Pyrroline-5-carboxylate reductase(nadh) | 1-Pyrroline-5-carboxylate + 2 H+ + NADH => NAD+ + L-Proline | cytosol | 1.5.99.8 | WP_091408935.1 | -
Agmatinase | Agmatine + H2O => Putrescine + Urea | cytosol | 3.5.3.11 | WP_091408697.1 | -
Putrescine Transaminase | 2-Oxoglutarate + Putrescine => 4-Aminobutanal + L-Glutamate | cytosol | 2.6.1.82 | WP_091408482.1 | -
Aminobutyraldehyde dehydrogenase | 4-Aminobutanal + H2O + NAD+ => 4-Aminobutanoate + 2 H+ + NADH | cytosol | 1.2.1.3 | WP_091412381.1 | -
Aminopeptidase (pro-gly) | H2O + L-Prolinylglycine => Glycine + L-Proline | cytosol | - | WP_091410818.1 or WP_091412419.1 | -
Carbamoyl-phosphate synthase (glutamine-hydrolysing) | 2 ATP + L-Glutamine + H2O + Bicarbonate => 2 ADP + Carbamoyl phosphate + L-Glutamate + 2 H+ + Phosphate | cytosol | 6.3.5.5 | WP_091408848.1 or WP_091411311.1 or (WP_091408848.1 and WP_091411311.1) | -
Ornithine carbamoyltransferase | Carbamoyl phosphate + Ornithine <=> L-Citrulline + H+ + Phosphate | cytosol | 2.1.3.3 | WP_091408945.1 | -
Argininosuccinate synthase | L-Aspartate + ATP + L-Citrulline => AMP + N(omega)-(L-Arginino)succinate + H+ + Diphosphate | cytosol | 6.3.4.5 | WP_091408931.1 | -
Argininosuccinate lyase | N(omega)-(L-Arginino)succinate <=> L-Arginine + Fumarate | cytosol | 4.3.2.1 | WP_091408951.1 | -
Ornithine transaminase | 2-Oxoglutarate + Ornithine => L-Glutamate + L-Glutamate 5-semialdehyde | cytosol | 2.6.1.13 | WP_091403753.1 or WP_091408482.1 | -
Succinate-semialdehyde dehydrogenase (NAD) | H2O + NAD+ + Succinic semialdehyde => 2 H+ + NADH + Succinate | cytosol | 1.2.1.24 | WP_091411164.1 | -
Succinate-semialdehyde dehydrogenase (NADP) | H2O + NADP+ + Succinic semialdehyde => 2 H+ + NADPH + Succinate | cytosol | 1.2.1.79 | WP_091409506.1 or WP_091411164.1 | -

Genes: WP_091412381.1, WP_091408947.1, WP_091408482.1, WP_091408938.1, WP_091408697.1, WP_091408933.1, WP_091410818.1, WP_091412419.1, WP_091408951.1, WP_091408931.1, WP_091408848.1, WP_091411311.1, WP_091408940.1, WP_091408943.1, WP_091408945.1, WP_091403753.1, WP_091405884.1, WP_091407290.1, WP_091409506.1, WP_091408935.1, WP_091411164.1